Propanoate metabolism - Hymenobacter monticola
KEGG pathway hmt00640
Organism: Hymenobacter monticola (Prokaryotes > Bacteria > Bacteroidota > Hymenobacter)
Projected from a reference pathway through KEGG orthologs, so not all of it need apply to this organism.
Class: Metabolism > Carbohydrate metabolism

## Propanoyl-CoA metabolism, propanoyl-CoA => succinyl-CoA (module M00741, partly present)
(1) Propanoyl-CoA => (S)-Methylmalonyl-CoA. ATP + Propanoyl-CoA + HCO3- <=> ADP + Orthophosphate + (S)-Methylmalonyl-CoA (R01859, EC 6.4.1.3). Catalysed by propionyl-CoA carboxylase beta subunit: MTP16_12480.
(2) (S)-Methylmalonyl-CoA <=> (R)-Methylmalonyl-CoA. (R)-Methylmalonyl-CoA <=> (S)-Methylmalonyl-CoA (R02765, EC 5.1.99.1). Catalysed by methylmalonyl-CoA/ethylmalonyl-CoA epimerase: mce (MTP16_15165).
(3) (R)-Methylmalonyl-CoA <=> Succinyl-CoA (R00833, EC 5.4.99.2). Catalysed by methylmalonyl-CoA mutase: MTP16_23365, scpA (MTP16_23370).

## Further reactions
- Propanoyl-CoA <=> Propenoyl-CoA. Electron-transferring flavoprotein + Propanoyl-CoA <=> Reduced electron-transferring flavoprotein + Propenoyl-CoA (R04432, EC 1.3.8.1). Catalysed by butyryl-CoA dehydrogenase: MTP16_04650.
- Propenoyl-CoA <=> 3-Hydroxypropionyl-CoA. 3-Hydroxypropionyl-CoA <=> Propenoyl-CoA + H2O (R03045, EC 4.2.1.17). Catalysed by enoyl-CoA hydratase: MTP16_19755.
- 3-Oxopropanoate => Acetyl-CoA. 3-Oxopropanoate + CoA + NAD+ <=> Acetyl-CoA + CO2 + NADH + H+ (R00705, EC 1.2.1.18, 1.2.1.27). Catalysed by malonate-semialdehyde dehydrogenase (acetylating) / methylmalonate-semialdehyde dehydrogenase: MTP16_20770.
- 3-Oxopropanoate => Acetyl-CoA. 3-Oxopropanoate + CoA + NADP+ <=> Acetyl-CoA + CO2 + NADPH + H+ (R00706, EC 1.2.1.18). Catalysed by malonate-semialdehyde dehydrogenase (acetylating) / methylmalonate-semialdehyde dehydrogenase: MTP16_20770.
- (Z)-But-2-ene-1,2,3-tricarboxylate <=> (2S,3R)-3-Hydroxybutane-1,2,3-tricarboxylate. (2S,3R)-3-Hydroxybutane-1,2,3-tricarboxylate <=> (Z)-But-2-ene-1,2,3-tricarboxylate + H2O (R04425, EC 4.2.1.99). Catalysed by aconitate hydratase A / 2-methylisocitrate dehydratase: MTP16_14180.
- Propanoyl-CoA <=> Propionyladenylate. Propionyladenylate + CoA <=> AMP + Propanoyl-CoA (R00926, EC 6.2.1.1). Catalysed by acetyl-CoA synthetase: acs (MTP16_17415).
- Propionyladenylate <=> Propanoate. ATP + Propanoate <=> Diphosphate + Propionyladenylate (R01354, EC 6.2.1.1). Catalysed by acetyl-CoA synthetase: acs.
- Thiamin diphosphate + 2-Oxobutanoate => 2-(alpha-Hydroxypropyl)thiamine diphosphate. 2-Oxobutanoate + Thiamin diphosphate <=> 2-(alpha-Hydroxypropyl)thiamine diphosphate + CO2 (R10996, EC 1.2.4.4). Catalysed by 2-oxoisovalerate dehydrogenase E1 component: MTP16_04215, MTP16_17915.
- 2-(alpha-Hydroxypropyl)thiamine diphosphate + Enzyme N6-(lipoyl)lysine <=> Enzyme N6-(S-propyldihydrolipoyl)lysine + Thiamin diphosphate (R10997, EC 1.2.4.4). Catalysed by 2-oxoisovalerate dehydrogenase E1 component: MTP16_04215, MTP16_17915.
- Enzyme N6-(dihydrolipoyl)lysine => Enzyme N6-(lipoyl)lysine. Enzyme N6-(dihydrolipoyl)lysine + NAD+ <=> Enzyme N6-(lipoyl)lysine + NADH + H+ (R07618, EC 1.8.1.4). Catalysed by dihydrolipoyl dehydrogenase: lpdA (MTP16_01650), lpdA (MTP16_18460).
- Acetyl-CoA => Malonyl-CoA. ATP + Acetyl-CoA + HCO3- <=> ADP + Orthophosphate + Malonyl-CoA (R00742, EC 6.4.1.2). Catalysed by acetyl-CoA carboxylase, biotin carboxylase subunit: accC (MTP16_17600), accC (MTP16_18845); acetyl-CoA carboxylase carboxyl transferase subunit alpha: MTP16_19280; acetyl-CoA carboxylase carboxyl transferase subunit beta: accD (MTP16_00760); acetyl-CoA carboxylase biotin carboxyl carrier protein: accB (MTP16_18840).
- (S)-Methylmalonate semialdehyde => Propanoyl-CoA. (S)-Methylmalonate semialdehyde + CoA + NAD+ <=> Propanoyl-CoA + CO2 + NADH + H+ (R00935, EC 1.2.1.27). Catalysed by malonate-semialdehyde dehydrogenase (acetylating) / methylmalonate-semialdehyde dehydrogenase: MTP16_20770.
- Succinate <=> Succinyl-CoA. ATP + Succinate + CoA <=> ADP + Orthophosphate + Succinyl-CoA (R00405, EC 6.2.1.5). Catalysed by succinyl-CoA synthetase alpha subunit: sucD (MTP16_10580); succinyl-CoA synthetase beta subunit: sucC (MTP16_14385).
